Chlorocyclohexane and chlorobenzene degradation in Kytococcus schroeteri
Subsystem of 138300.6 (emmamglass/ProbioticsAndWomensHealth), a genome-scale metabolic model of Kytococcus schroeteri. It holds 5 reactions and 1 gene.
The model file names no subsystems; reactions are grouped by the subsystem or pathway that their identifiers have in BiGG, VMH, KEGG or MetaCyc, so a group may be only a fragment of its pathway.
The model names genes by KEGG entries, such as llu:AKJ09_01258. These are probably homologs, not this organism's own genes.

- trans-4-Carboxymethylenebut-2-en-4-olide + H2O <=> Maleylacetate + H+ in the cytosol. 4-carboxymethylenebut-2-en-4-olide lactonohydrolase (EC 3.1.1.45), encoded by llu:AKJ09_01258.
- 4-Carboxymethylenebut-2-en-4-olide + H2O <=> H+ + Maleylacetate in the cytosol. 4-Carboxymethylenebut-2-en-4-olide lactonohydrolase (EC 3.1.1.45), encoded by llu:AKJ09_01258.
- 2,5-Dichloro-carboxymethylenebut-2-en-4-olide + H2O => 2,5-Dichloro-4-oxohex-2-enedioate + H+ in the cytosol. 4-carboxymethylenebut-2-en-4-olide lactonohydrolase (EC 3.1.1.45), encoded by llu:AKJ09_01258.
- 2,3,5-Trichlorodienelactone + H2O => 2,3,5-Trichloromaleylacetate + H+ in the cytosol. 2,3,5-trichlorodienelactone lactonohydrolase (EC 3.1.1.45), encoded by llu:AKJ09_01258.
- Protoanemonin + H2O <=> cis-Acetylacrylate + H+ in the cytosol. Protoanemonin lactonohydrolase (EC 3.1.1.45), encoded by llu:AKJ09_01258.